MapMan bin: Protein biosynthesis > ribosome biogenesis > small ribosomal subunit (SSU) > SSU proteome > component RPS6
Species: Solanum tuberosum
Database: MapMan bin assignment (PLAZA 5.0)
Identifier: 17.1.3.1.7
Parent bin: Protein biosynthesis > ribosome biogenesis > small ribosomal subunit (SSU) > SSU proteome

Genes assigned to this bin (3):
- LOC102584897 (40S ribosomal protein S6-1-like)
- LOC102600285 (40S ribosomal protein S6-like)
- PGSC0003DMG400029561
